Dimethylallyl diphosphate biosynthesis in Arthrobotrys flagrans

Class: Isoprenoid biosynthesis. Proteins placed by automatic annotation (unreviewed entries).

Sub-pathway: dimethylallyl diphosphate from isopentenyl diphosphate
Step 1 of 1: isopentenyl-diphosphate Delta-isomerase (EC 5.3.3.2). Genes: DFL_005929 (A0A436ZYX2)
  isopentenyl diphosphate = dimethylallyl diphosphate [RHEA:23284]
